Organism: Lichenicoccus roseus. Proteins placed by automatic annotation (unreviewed entries).

Sub-pathway: L-glutamate from L-proline
Step 2 of 2: L-glutamate gamma-semialdehyde dehydrogenase (EC 1.2.1.88); proline dehydrogenase (EC 1.5.5.2). Genes: putA (FE263_02460, A0A5R9J927)
  L-glutamate 5-semialdehyde + NAD(+) + H2O = L-glutamate + NADH + 2 H(+) [RHEA:30235]
  L-proline + a quinone = (S)-1-pyrroline-5-carboxylate + a quinol + H(+) [RHEA:23784]

Pathway: L-proline degradation into L-glutamate (amino-acid degradation) in Lichenicoccus roseus.
